Porphyrin and chlorophyll metabolism in Halobacillus sp. BAB-2008
Subsystem of Halobacillus_sp_CORRECTED (javiersolerasanchez/TFG_MicrobialCommunity), a genome-scale metabolic model of Halobacillus sp. BAB-2008. It holds 28 reactions and 20 genes.
The model file names no subsystems; reactions are grouped by the subsystem or pathway that their identifiers have in BiGG, VMH, KEGG or MetaCyc, so a group may be only a fragment of its pathway.

1. Nicotinate-nucleotide:dimethylbenzimidazole, EC 2.4.2.21
   Nicotinate ribonucleotide + Dimethylbenzimidazole => H+ + Niacin + alpha-Ribazole 5'-phosphate  (cytosol_0)

2. alpha-ribazole 5-phosphate phosphatase, EC 3.1.3.73
   H2O + alpha-Ribazole 5'-phosphate => Phosphate + H+ + alpha-Ribazole  (cytosol_0)

3. Adenosylcobalamin 5'-phosphate synthase, EC 2.7.8.26
   alpha-Ribazole + Adenosylcobinamide-GDP <=> GMP + Calomide  (cytosol_0)
   Genes: fig|1246484.3.peg.837

4. cob(I)alamin adenosyltransferase, EC 2.5.1.17
   ATP + Cbl <=> Calomide + Triphosphate  (cytosol_0)
   Genes: fig|1246484.3.peg.846

5. ATP:cob(I)yrinic acid-a,c-diamide Cobeta-adenosyltransferase, EC 2.5.1.17
   ATP + Cob(I)yrinate diamide <=> Triphosphate + Adenosyl cobyrinate diamide  (cytosol_0)
   Genes: fig|1246484.3.peg.846

6. ATP:cobinamide Cobeta-adenosyltransferase, EC 2.5.1.17
   ATP + Cobinamide <=> Triphosphate + Adenosyl cobinamide  (cytosol_0)
   Genes: fig|1246484.3.peg.846

7. Adenosyl cobinamide kinase, EC 2.7.1.156
   ATP + Adenosyl cobinamide <=> ADP + H+ + Adenosyl cobinamide phosphate  (cytosol_0)
   Genes: fig|1246484.3.peg.838

8. rxn04413, EC 2.7.1.156
   GTP + Adenosyl cobinamide <=> GDP + H+ + Adenosyl cobinamide phosphate  (cytosol_0)
   Genes: fig|1246484.3.peg.838

9. Adenosyl cobinamide phosphate guanyltransferase, EC 2.7.7.62
   GTP + H+ + Adenosyl cobinamide phosphate <=> PPi + Adenosylcobinamide-GDP  (cytosol_0)
   Genes: fig|1246484.3.peg.838

10. adenosylcobinamide amidohydrolase, EC 3.5.1.90
   1-Aminopropan-2-ol + Adenosylcobyric acid <=> H2O + Adenosyl cobinamide  (cytosol_0)
   Genes: fig|1246484.3.peg.841

11. Reaction Added from: gene association: original name:adenosylcobyric acid synthase (glutamine-hydrolysing) added from:Halobacillus_sp__BAB-2008_SEED_model, EC 6.3.5.10
   4 H2O + 4 ATP + 4 L-Glutamine + Adenosyl cobyrinate diamide <=> 4 ADP + 4 Phosphate + 4 L-Glutamate + 4 H+ + Adenosylcobyric acid  (cytosol_0)

12. rxn06979, EC 6.3.5.11
   2 H2O + 2 ATP + 2 L-Glutamine + Cobyrinate <=> 2 ADP + 2 Phosphate + 2 L-Glutamate + 2 H+ + Cob(II)yrinate diamide  (cytosol_0)
   Genes: fig|1246484.3.peg.845

13. L-Glutamate:tRNA(Glu) ligase (AMP-forming), EC 6.1.1.17, 6.1.1.24
   ATP + L-Glutamate + H+ + tRNA-Glu => PPi + AMP + L-Glutamyl-tRNA-Glu  (cytosol_0)
   Genes: fig|1246484.3.peg.1825

14. L-glutamate-semialdehyde: NADP+, EC 1.2.1.70
   NADPH + H+ + L-Glutamyl-tRNA-Glu <=> NADP + L-Glutamate1-semialdehyde + tRNA-Glu  (cytosol_0)
   Genes: fig|1246484.3.peg.1426

15. (S)-4-Amino-5-oxopentanoate 4,5-aminomutase, EC 5.4.3.8
   5-Aminolevulinate <=> L-Glutamate1-semialdehyde  (cytosol_0)
   Genes: fig|1246484.3.peg.182 or fig|1246484.3.peg.1421

16. L-threonine-O-3-phosphate carboxy-lyase, EC 4.1.1.81
   H+ + L-Threonine phosphate => CO2 + (R)-1-Aminopropan-2-yl phosphate  (cytosol_0)
   Genes: fig|1246484.3.peg.839

17. S-Adenosyl-L-methionine:uroporphyrin-III C-methyltransferase, EC 4.99.1.4
   2 H+ + Siroheme <=> Sirohydrochlorin + Fe2+  (cytosol_0)
   Genes: fig|1246484.3.peg.2433

18. S-Adenosyl-L-methionine:uroporphyrin-III C-methyltransferase, EC 1.3.1.76
   NAD + Precorrin 2 <=> NADH + H+ + Sirohydrochlorin  (cytosol_0)
   Genes: fig|1246484.3.peg.2434

19. Protoporphyrin ferro-lyase, EC 4.99.1.1
   Protoporphyrin + Fe2+ <=> Heme + 2 H+  (cytosol_0)
   Genes: fig|1246484.3.peg.3277

20. Heme O synthase, EC 2.5.1.-
   H2O + Heme + Farnesyldiphosphate <=> PPi + hemeO  (cytosol_0)
   Genes: fig|1246484.3.peg.3517

21. Uroporphyrinogen I carboxy-lyase, EC 4.1.1.37
   4 H+ + UroporphyrinogenI => 4 CO2 + CoproporphyrinogenI  (cytosol_0)
   Genes: fig|1246484.3.peg.3278

22. 5-Aminolevulinate hydro-lyase(adding 5-aminolevulinate and, EC 4.2.1.24
   2 5-Aminolevulinate => 2 H2O + H+ + Porphobilinogen  (cytosol_0)
   Genes: fig|1246484.3.peg.1422

23. Porphobilinogen ammonia-lyase (polymerizing), EC 2.5.1.61, 4.3.1.8
   H2O + 4 Porphobilinogen => 4 NH3 + Hydroxymethylbilane  (cytosol_0)
   Genes: fig|1246484.3.peg.1424

24. Hydroxymethylbilane hydro-lyase(cyclizing), EC 4.2.1.75
   Hydroxymethylbilane <=> H2O + UroporphyrinogenIII  (cytosol_0)
   Genes: fig|1246484.3.peg.1423

25. Uroporphyrinogen-III carboxy-lyase, EC 4.1.1.37
   4 H+ + UroporphyrinogenIII => 4 CO2 + CoproporphyrinogenIII  (cytosol_0)
   Genes: fig|1246484.3.peg.3278

26. Coproporphyrinogen:oxygen oxidoreductase(decarboxylating), EC 1.3.3.3
   O2 + 2 H+ + CoproporphyrinogenIII => 2 H2O + 2 CO2 + ProtoporphyrinogenIX  (cytosol_0)
   Genes: fig|1246484.3.peg.2983

27. Protoporphyrinogen-IX:oxygen oxidoreductase, EC 1.3.3.4
   3 O2 + 2 ProtoporphyrinogenIX <=> 6 H2O + 2 Protoporphyrin  (cytosol_0)
   Genes: fig|1246484.3.peg.3276

28. S-Adenosyl-L-methionine:uroporphyrin-III C-methyltransferase, EC 2.1.1.107
   2 S-Adenosyl-L-methionine + UroporphyrinogenIII <=> 2 S-Adenosyl-homocysteine + 2 H+ + Precorrin 2  (cytosol_0)
   Genes: fig|1246484.3.peg.2434